phaeogem Laminaria digitata MALE: glycine betaine degradation III
Organism: Laminaria digitata
3 reactions and 19 genes.

reaction | equation | compartment | EC | gene rule | PMID
GLYOHMETRANS-RXN: 5,10-Methylenetetrahydrofolate:glycine hydroxymethyltransferase | L-serine + a tetrahydrofolate ⇌ glycine + a 5,10-methylenetetrahydrofolate + H2O | cytosol | - | (L_digitata_M_contig9624_1_1) or (L_digitata_M_contig1892_1_2) or (L_digitata_M_contig101413_1_1 and L_digitata_M_contig48124_3_1 and L_digitata_M_contig126093_1_1 and L_digitata_M_contig108672_1_1 and L_digitata_M_contig33529_2_1 and L_digitata_M_contig79710_1_1 and L_digitata_M_contig131347_1_1 and L_digitata_M_contig9624_1_1) or (L_digitata_M_contig33529_2_1) or (L_digitata_M_contig131347_1_1) or (L_digitata_M_contig48124_3_1) or (L_digitata_M_contig101413_1_1 and L_digitata_M_contig48124_3_1 and L_digitata_M_contig126093_1_1 and L_digitata_M_contig108672_1_1 and L_digitata_M_contig33529_2_1 and L_digitata_M_contig79710_1_1 and L_digitata_M_contig131347_1_1) or (L_digitata_M_contig110087_1_1) | -
RXN-15124 | 2-aminoprop-2-enoate → 2-iminopropanoate | cytosol | - | - | -
RXN-15127 | 2-iminopropanoate + H2O → pyruvate + ammonium | cytosol | - | (L_digitata_M_contig42033_2_1 and L_digitata_M_contig29798_1_1 and L_digitata_M_contig54719_2_1 and L_digitata_M_contig54719_1_1 and L_digitata_M_contig42033_1_1) or (L_digitata_M_contig122034_2_1) or (L_digitata_M_contig109536_3_1) or (L_digitata_M_contig149918_1_1) or (L_digitata_M_contig141478_2_1) | -